Organism: Petrocella atlantisensis, genome GCF_900538275.1 (Clostridia); 3 of 8 orthologous groups of one pathway present.

- UbiE, Ubiquinone/menaquinone biosynthesis C-methylase UbiE/MenG (COG2226): PATL70BA_RS00755 (WP_125135575.1, 202 aa), PATL70BA_RS04085 (WP_125136187.1, 204 aa), PATL70BA_RS13320 (WP_125137827.1, 185 aa)
- BioB, Biotin synthase (COG0502; EC 2.8.1.6): PATL70BA_RS02505 (WP_125135899.1, 349 aa)
- BirA2, Biotin-protein ligase (COG0340; EC 6.3.4.15): PATL70BA_RS07095 (WP_125136720.1, 326 aa)
Not found in this genome: CypX (COG2124), BioW (COG1424), BioF (COG0156), BioA (COG0161), BioD (COG0132)

Pathway or system: Biotin biosynthesis.
